Thyroid hormone signaling pathway - Budorcas taxicolor (takin)
KEGG pathway btax04919
Organism: Budorcas taxicolor (takin) (Eukaryotes > Animals > Mammals > Artiodactyla)
Derived from the reference map by orthology, which does not show that the pathway is active here.
Class: Organismal Systems > Endocrine system

[Interactions and regulation (reference wiring, genes placed by orthology)]
  Triiodothyronine activates the complex of ITGB3 + ITGAV.
  The complex of ITGB3 + ITGAV indirectly activates PLCB2 group (PLCB2, PLCB1, PLCB4, PLCB3, PLCD1, PLCD4, PLCD3, PLCE1, PLCG1, PLCG2, PLCZ1) and HRAS/KRAS/NRAS.
  HRAS/KRAS/NRAS activates RAF1.
  RAF1 activates MAP2K1/MAP2K2 by phosphorylation.
  MAP2K1/MAP2K2 activates MAPK3/MAPK1 by phosphorylation.
  MAPK3/MAPK1 activates STAT1, TP53/128049822 [TP53], ESR1 and THRB by phosphorylation.
  MAPK3/MAPK1 activates ATP1A1 group (ATP1A1, ATP1A3, ATP1B3, ATP1B1, ATP1B2, ATP1B4, 128044333 [ATP1A], 128044334 [ATP1A]).
  PLCB2 group activates D-myo-Inositol 1,4,5-trisphosphate and Diacylglycerol.
  Diacylglycerol activates PRKCA/PRKCB/PRKCG.
  PRKCA/PRKCB/PRKCG indirectly activates MAPK3/MAPK1.
  PRKCA/PRKCB/PRKCG activates SLC9A1 by phosphorylation.
  3',5'-Cyclic AMP activates PRKACB/PRKACA.
  PRKACB/PRKACA activates MAP2K1/MAP2K2.
  The complex of NCOR1 + SIN3A + HDAC2/HDAC1/HDAC3 binds the complex of THRA/THRB + RXRA/RXRB/RXRG.
  Triiodothyronine binds THRA/THRB.
  Thyroxine activates the complex of ITGB3 + ITGAV.
  Calcium cation activates PRKCA/PRKCB/PRKCG.
  The complex of KAT2B/KAT2A + NCOA1/NCOA2/NCOA3 + CREBBP/EP300 binds the complex of THRA/THRB + RXRA/RXRB/RXRG.
  The complex of MED4 group (MED4, MED12L, MED12, MED13L, MED13, MED14, MED16, MED17, MED24, MED27, MED30) + MED1 + MED4 group binds the complex of THRA/THRB + RXRA/RXRB/RXRG.
  Triiodothyronine activates the complex of ITGB3 + ITGAV.
  The complex of ITGB3 + ITGAV activates SRC.
  SRC activates PIK3CB group (PIK3CB, PIK3CD, PIK3CA, PIK3R3, PIK3R2, PIK3R1) by phosphorylation.
  PIK3CB group indirectly activates ATP1A1 group.
  PIK3CB group activates Phosphatidylinositol-3,4,5-trisphosphate.
  PIK3CB group activates THRA.
  PIK3CB group indirectly induces expression of RCAN2 and HIF1A.
  Phosphatidylinositol-3,4,5-trisphosphate activates AKT3/AKT2/AKT1.
  AKT3/AKT2/AKT1 activates MDM2, TBC1D4 and PFKFB2 by phosphorylation.
  AKT3/AKT2/AKT1 inhibits GSK3B, TSC2, BAD, FOXO1 and CASP9 by phosphorylation.
  TSC2 inhibits RHEB.
  RHEB activates MTOR.
  GSK3B inhibits CTNNB1 by phosphorylation.
  MDM2 inhibits TP53/128049822 [TP53].
  HIF1A induces expression of SLC2A1 and PFKM/PFKL/PFKP.
  THRB induces expression of CCND1, GATA4, RCAN1, HIF1A, MYC, 128054194 [MYH6_7]/128054195 [MYH6_7], ATP2A1/ATP2A2/ATP2A3, WNT4 and CTNNB1.
  Triiodothyronine binds THRB and THRA.
  THRB activates PIK3CB group.
  PDPK1 activates AKT3/AKT2/AKT1.
  THRA induces expression of 128054194 [MYH6_7]/128054195 [MYH6_7], ATP2A1/ATP2A2/ATP2A3, WNT4, CTNNB1, NOTCH1 group (NOTCH1, NOTCH2, NOTCH3, NOTCH4) and BMP4.
  Thyroxine binds THRA.
  THRA activates ACTB/ACTG1.

[Genes]
  WNT4 (128064929): protein Wnt-4 [K00408]
  PFKM (128047347): ATP-dependent 6-phosphofructokinase, muscle type [K00850; EC 2.7.1.11]
  PFKL (128055287): ATP-dependent 6-phosphofructokinase, liver type [K00850; EC 2.7.1.11]
  PFKP (128058707): ATP-dependent 6-phosphofructokinase, platelet type [K00850; EC 2.7.1.11]
  PIK3CB (128045803): phosphatidylinositol 4,5-bisphosphate 3-kinase catalytic subunit beta isoform [K00922; EC 2.7.1.153]
  PIK3CD (128061813): phosphatidylinositol 4,5-bisphosphate 3-kinase catalytic subunit delta isoform isoform X1 [K00922; EC 2.7.1.153]
  PIK3CA (128068699): phosphatidylinositol 4,5-bisphosphate 3-kinase catalytic subunit alpha isoform [K00922; EC 2.7.1.153]
  PLCG1 (128058189): 1-phosphatidylinositol 4,5-bisphosphate phosphodiesterase gamma-1 isoform X1 [K01116; EC 3.1.4.11]
  128044333: sodium\/potassium-transporting ATPase subunit alpha-2 [K01539; EC 7.2.2.13]
  128044334: sodium\/potassium-transporting ATPase subunit alpha-4 [K01539; EC 7.2.2.13]
  ATP1A1 (128044903): sodium/potassium-transporting ATPase subunit alpha-1 [K01539; EC 7.2.2.13]
  ATP1A3 (128063966): sodium/potassium-transporting ATPase subunit alpha-3 [K01539; EC 7.2.2.13]
  ATP1B3 (128047663): sodium/potassium-transporting ATPase subunit beta-3 [K01540]
  ATP1B1 (128061193): sodium/potassium-transporting ATPase subunit beta-1 [K01540]
  ATP1B2 (128065125): sodium/potassium-transporting ATPase subunit beta-2 [K01540]
  ATP1B4 (128069887): protein ATP1B4 isoform X1 [K01540]
  DIO1 (128045481): type I iodothyronine deiodinase [K01562; EC 1.21.99.4]
  CTNNB1 (128058237): catenin beta-1 [K02105]
  BAD (128068977): bcl2-associated agonist of cell death [K02158]
  NOTCH1 (128056106): neurogenic locus notch homolog protein 1 isoform X1 [K02599]
  PIK3R3 (128044474): phosphatidylinositol 3-kinase regulatory subunit gamma [K02649]
  PIK3R2 (128050540): phosphatidylinositol 3-kinase regulatory subunit beta [K02649]
  PIK3R1 (128066235): phosphatidylinositol 3-kinase regulatory subunit alpha [K02649]
  PRKCA (128065393): protein kinase C alpha type isoform X1 [K02677; EC 2.7.11.13]
  HRAS (128068689): GTPase HRas isoform X1 [K02833]
  GSK3B (128043889): glycogen synthase kinase-3 beta isoform X1 [K03083; EC 2.7.11.26]
  PRKACB (128044465): cAMP-dependent protein kinase catalytic subunit beta [K04345; EC 2.7.11.11]
  PRKACA (128050339): cAMP-dependent protein kinase catalytic subunit alpha [K04345; EC 2.7.11.11]
  RAF1 (128043403): RAF proto-oncogene serine/threonine-protein kinase isoform X1 [K04366; EC 2.7.11.1]
  MAP2K1 (128054045): dual specificity mitogen-activated protein kinase kinase 1 [K04368; EC 2.7.12.2]
  MAP2K2 (128050664): dual specificity mitogen-activated protein kinase kinase 2 [K04369; EC 2.7.12.2]
  MAPK3 (128043958): mitogen-activated protein kinase 3 [K04371; EC 2.7.11.24]
  MAPK1 (128062160): mitogen-activated protein kinase 1 [K04371; EC 2.7.11.24]
  MYC (128059120): myc proto-oncogene protein [K04377]
  CASP9 (128061241): caspase-9 [K04399; EC 3.4.22.62]
  128049822: LOW QUALITY PROTEIN: cellular tumor antigen p53-like [K04451]
  TP53 (128064672): cellular tumor antigen p53 [K04451]
  AKT3 (128061491): RAC-gamma serine/threonine-protein kinase [K04456; EC 2.7.11.1]
  AKT2 (128063870): RAC-beta serine/threonine-protein kinase [K04456; EC 2.7.11.1]
  AKT1 (128067048): RAC-alpha serine/threonine-protein kinase [K04456; EC 2.7.11.1]
  CREBBP (128043638): CREB-binding protein isoform X1 [K04498; EC 2.3.1.48]
  EP300 (128047516): histone acetyltransferase p300 [K04498; EC 2.3.1.48]
  CCND1 (128069030): G1/S-specific cyclin-D1 [K04503]
  NCOR1 (128065518): nuclear receptor corepressor 1 isoform X1 [K04650]
  BMP4 (128054087): bone morphogenetic protein 4 [K04662]
  THRA (128065060): thyroid hormone receptor alpha [K05547]
  ACTB (128043956): actin, cytoplasmic 1 [K05692]
  ACTG1 (128064385): actin, cytoplasmic 2 [K05692]
  SRC (128058174): proto-oncogene tyrosine-protein kinase Src [K05704; EC 2.7.10.2]
  SLC9A1 (128063641): sodium/hydrogen exchanger 1 isoform X1 [K05742]
  ATP2A1 (128043941): sarcoplasmic/endoplasmic reticulum calcium ATPase 1 [K05853; EC 7.2.2.10]
  ATP2A2 (128062068): sarcoplasmic/endoplasmic reticulum calcium ATPase 2 isoform X1 [K05853; EC 7.2.2.10]
  ATP2A3 (128065652): sarcoplasmic/endoplasmic reticulum calcium ATPase 3 [K05853; EC 7.2.2.10]
  PLCD1 (128046331): 1-phosphatidylinositol 4,5-bisphosphate phosphodiesterase delta-1 [K05857; EC 3.1.4.11]
  PLCD4 (128064257): 1-phosphatidylinositol 4,5-bisphosphate phosphodiesterase delta-4 isoform X1 [K05857; EC 3.1.4.11]
  PLCD3 (128064784): 1-phosphatidylinositol 4,5-bisphosphate phosphodiesterase delta-3 isoform X1 [K05857; EC 3.1.4.11]
  PLCB2 (128054050): 1-phosphatidylinositol 4,5-bisphosphate phosphodiesterase beta-2 [K05858; EC 3.1.4.11]
  PLCB1 (128058011): 1-phosphatidylinositol 4,5-bisphosphate phosphodiesterase beta-1 [K05858; EC 3.1.4.11]
  PLCB4 (128058303): 1-phosphatidylinositol 4,5-bisphosphate phosphodiesterase beta-4 [K05858; EC 3.1.4.11]
  PLCB3 (128068545): 1-phosphatidylinositol 4,5-bisphosphate phosphodiesterase beta-3 [K05858; EC 3.1.4.11]
  PLCG2 (128063111): 1-phosphatidylinositol 4,5-bisphosphate phosphodiesterase gamma-2 [K05859; EC 3.1.4.11]
  PLCE1 (128067818): 1-phosphatidylinositol 4,5-bisphosphate phosphodiesterase epsilon-1 [K05860; EC 3.1.4.11]
  PLCZ1 (128048681): 1-phosphatidylinositol 4,5-bisphosphate phosphodiesterase zeta-1 [K05861; EC 3.1.4.11]
  KAT2B (128044096): histone acetyltransferase KAT2B [K06062; EC 2.3.1.48]
  KAT2A (128064663): histone acetyltransferase KAT2A isoform X1 [K06062; EC 2.3.1.48]
  HDAC2 (128053221): histone deacetylase 2 [K06067; EC 3.5.1.98]
  HDAC1 (128066557): histone deacetylase 1 [K06067; EC 3.5.1.98]
  PDPK1 (128060129): 3-phosphoinositide-dependent protein kinase 1 [K06276; EC 2.7.11.1]
  ITGAV (128061467): integrin alpha-V [K06487]
  ITGB3 (128064875): integrin beta-3 [K06493]
  MDM2 (128047314): E3 ubiquitin-protein ligase Mdm2 [K06643; EC 2.3.2.27]
  FOXO1 (128057478): forkhead box protein O1 [K07201]
  MTOR (128061687): serine/threonine-protein kinase mTOR [K07203; EC 2.7.11.1]
  TSC2 (128043920): tuberin isoform X1 [K07207]
  RHEB (128046520): GTP-binding protein Rheb [K07208]
  SLC2A1 (128044406): solute carrier family 2, facilitated glucose transporter member 1 isoform X1 [K07299]
  DIO3 (128066933): thyroxine 5-deiodinase [K07754; EC 1.21.99.3]
  KRAS (128047937): GTPase KRas [K07827]
  NRAS (128044537): GTPase NRas [K07828]
  SLC16A10 (128053273): MFS transporter, MCT family, solute carrier family 16 (monocarboxylic acid transporters), member 10 [K08187]
  SLC16A2 (128070187): MFS transporter, MCT family, solute carrier family 16 (monocarboxylic acid transporters), member 2 [K08231]
  HIF1A (128053931): hypoxia-inducible factor 1-alpha [K08268]
  THRB (128068341): thyroid hormone receptor beta [K08362]
  RXRA (128056978): retinoic acid receptor RXR-alpha isoform X1 [K08524]
  RXRB (128055533): retinoic acid receptor RXR-beta isoform X1 [K08525]
  RXRG (128044655): retinoic acid receptor RXR-gamma isoform X1 [K08526]
  ESR1 (128053203): estrogen receptor isoform X1 [K08550]
  SLCO1C1 (128048408): solute carrier organic anion transporter family, member 1C [K08747]
  NCOA1 (128055421): nuclear receptor coactivator 1 isoform X1 [K09101; EC 2.3.1.48]
  GATA4 (128052750): transcription factor GATA-4 [K09183]
  STAT1 (128071221): signal transducer and activator of transcription 1-alpha/beta [K11220]
  NCOA2 (128059081): nuclear receptor coactivator 2 isoform X1 [K11255]
  NCOA3 (128058862): nuclear receptor coactivator 3 [K11256; EC 2.3.1.48]
  HDAC3 (128050619): histone deacetylase 3 [K11404; EC 3.5.1.98]
  SIN3A (128066688): paired amphipathic helix protein Sin3a isoform X1 [K11644]
  MED17 (128068808): mediator of RNA polymerase II transcription subunit 17 [K15133]
  MED30 (128059474): mediator of RNA polymerase II transcription subunit 30 [K15143]
  MED1 (128064713): mediator of RNA polymerase II transcription subunit 1 [K15144]
  MED4 (128057543): mediator of RNA polymerase II transcription subunit 4 [K15146]
  MED14 (128069831): mediator of RNA polymerase II transcription subunit 14 [K15156]
  MED16 (128051777): mediator of RNA polymerase II transcription subunit 16 [K15159]
  MED12L (128043944): mediator of RNA polymerase II transcription subunit 12 [K15162]
  MED12 (128069727): mediator of RNA polymerase II transcription subunit 12 [K15162]
  MED13L (128062191): mediator of RNA polymerase II transcription subunit 13 [K15164]
  MED13 (128064646): mediator of RNA polymerase II transcription subunit 13 [K15164]
  MED24 (128064547): mediator of RNA polymerase II transcription subunit 24 [K15167]
  MED27 (128055973): mediator of RNA polymerase II transcription subunit 27 [K15170]
  128054194: myosin-7 [K17751]
  128054195: myosin-6 [K17751]
  RCAN1 (128044647): calcipressin-1 [K17901]
  TBC1D4 (128057561): TBC1 domain family member 4 [K17902]
  RCAN2 (128056163): calcipressin-2 [K17903]
  DIO2 (128054567): type II iodothyronine deiodinase [K17904; EC 1.21.99.4]
  PFKFB2 (128061171): 6-phosphofructo-2-kinase/fructose-2, 6-bisphosphatase 2 isoform X1 [K19029; EC 2.7.1.105, 3.1.3.46]
  PRKCB (128066420): protein kinase C beta type [K19662; EC 2.7.11.13]
  PRKCG (128063096): protein kinase C gamma type [K19663; EC 2.7.11.13]
  NOTCH2 (128044377): Notch 2 [K20994]
  NOTCH3 (128051257): Notch 3 [K20995]
  NOTCH4 (128056977): Notch 4 [K20996]
